One subsystem of EMBL GEMs Erythrobacter flavus VG1, a genome-scale metabolic model of Erythrobacter flavus VG1: 19 reactions and 20 genes.
The model file names no subsystems; reactions are grouped by the subsystem or pathway that their identifiers have in BiGG, VMH, KEGG or MetaCyc, so a group may be only a fragment of its pathway.

1. 3-deoxy-D-arabino-heptulosonate 7-phosphate synthetase, EC 2.5.1.54
   D-Erythrose 4-phosphate + H2O + Phosphoenolpyruvate → 2-Dehydro-3-deoxy-D-arabino-heptonate 7-phosphate + Phosphate  (cytosol)
   Genes: ACYX4I_RS04060

2. 3-dehydroquinate synthase, EC 4.2.3.4
   2-Dehydro-3-deoxy-D-arabino-heptonate 7-phosphate → 3-Dehydroquinate + Phosphate  (cytosol)
   Genes: WP_067467341.1 or WP_094063241.1

3. 3-dehydroquinate dehydratase, irreversible, EC 4.2.1.10
   3-Dehydroquinate → 3-Dehydroshikimate + H2O  (cytosol)
   Genes: WP_094063366.1

4. Shikimate dehydrogenase, EC 1.1.1.282
   3-Dehydroshikimate + H+ + NADPH ⇌ NADP+ + Shikimate  (cytosol)
   Genes: WP_094062288.1

5. Shikimate kinase, EC 2.7.1.71
   ATP + Shikimate → ADP + H+ + Shikimate 5-phosphate  (cytosol)
   Genes: WP_067467341.1

6. 3-phosphoshikimate 1-carboxyvinyltransferase, EC 2.5.1.19
   Phosphoenolpyruvate + Shikimate 5-phosphate ⇌ 5-O-(1-Carboxyvinyl)-3-phosphoshikimate + Phosphate  (cytosol)
   Genes: WP_094062925.1

7. Chorismate synthase, EC 4.2.3.5
   5-O-(1-Carboxyvinyl)-3-phosphoshikimate → Chorismate + Phosphate  (cytosol)
   Genes: WP_094063902.1

8. Anthranilate synthase, EC 4.1.3.27
   Chorismate + L-Glutamine → Anthranilate + L-Glutamate + H+ + Pyruvate  (cytosol)
   Genes: WP_094063039.1 and WP_094063042.1

9. Anthranilate phosphoribosyltransferase, EC 2.4.2.18
   Anthranilate + 5-Phospho-alpha-D-ribose 1-diphosphate → Diphosphate + N-(5-Phospho-D-ribosyl)anthranilate  (cytosol)
   Genes: WP_094063038.1

10. Phosphoribosylanthranilate isomerase (irreversible), EC 5.3.1.24
   N-(5-Phospho-D-ribosyl)anthranilate → 1-(2-Carboxyphenylamino)-1-deoxy-D-ribulose 5-phosphate  (cytosol)
   Genes: WP_094062916.1

11. Indole-3-glycerol-phosphate synthase, EC 4.1.1.48
   1-(2-Carboxyphenylamino)-1-deoxy-D-ribulose 5-phosphate + H+ → C'-(3-Indolyl)-glycerol 3-phosphate + CO2 + H2O  (cytosol)
   Genes: WP_094063037.1

12. Tryptophan synthase (indoleglycerol phosphate), EC 4.2.1.20
   C'-(3-Indolyl)-glycerol 3-phosphate + L-Serine → Glyceraldehyde 3-phosphate + H2O + L-Tryptophan  (cytosol)
   Genes: WP_094064061.1 and WP_094064062.1

13. Tryptophan synthase (indoleglycerol phosphate), EC 4.2.1.20
   C'-(3-Indolyl)-glycerol 3-phosphate → Glyceraldehyde 3-phosphate + Indole  (cytosol)
   Genes: WP_094064061.1

14. Tryptophan synthase (indole), EC 4.2.1.20
   Indole + L-Serine → H2O + L-Tryptophan  (cytosol)
   Genes: WP_094064062.1

15. Phenylalanine transaminase, EC 2.6.1.9
   2-Oxoglutarate + L-Phenylalanine ⇌ L-Glutamate + Phenylpyruvate  (cytosol)
   Genes: hisH or WP_094062608.1 or WP_094063920.1

16. Tyrosine transaminase, EC 2.6.1.1, 2.6.1.5, 2.6.1.57
   2-Oxoglutarate + L-Tyrosine ⇌ 3-(4-Hydroxyphenyl)pyruvate + L-Glutamate  (cytosol)
   Genes: hisH or WP_094062608.1 or WP_094063920.1

17. Chorismate mutase, EC 5.4.99.5
   Chorismate → Prephenate  (cytosol)
   Genes: WP_094063352.1

18. Prephenate dehydrogenase, EC 1.3.1.12
   NAD+ + Prephenate → 3-(4-Hydroxyphenyl)pyruvate + CO2 + NADH  (cytosol)
   Genes: WP_094062925.1 or WP_094063352.1 or WP_094064181.1

19. Prephenate dehydratase, EC 4.2.1.91
   H+ + Prephenate → CO2 + H2O + Phenylpyruvate  (cytosol)
   Genes: WP_094063885.1

Subsystem: Tyrosine, Tryptophan, and Phenylalanine Metabolism